D-ribose degradation in Trinickia terrae

Class: Carbohydrate metabolism. Proteins placed by automatic annotation (unreviewed entries).

Sub-pathway: D-ribose 5-phosphate from beta-D-ribopyranose
Step 1 of 2: D-ribose pyranase (EC 5.4.99.62). Genes: rbsD (FAZ69_10385, A0A4U1I7G7)
  beta-D-ribopyranose = beta-D-ribofuranose [RHEA:25432]
Step 2 of 2: ribokinase (EC 2.7.1.15). Genes: rbsK (FAZ69_10380, A0A4U1I7G9)
  D-ribose + ATP = D-ribose 5-phosphate + ADP + H(+) [RHEA:13697]
